Pathway: Mismatch repair - Purpureocillium lilacinum
KEGG pathway plj03430
Organism: Purpureocillium lilacinum (Eukaryotes > Fungi > Ascomycetes > Sordariomycetes)
Derived from the reference map by orthology, which does not show that the pathway is active here.
Class: Genetic Information Processing > Replication and repair

DNA mismatch repair (MMR) is a highly conserved biological pathway that plays a key role in maintaining genomic stability. MMR corrects DNA mismatches generated during DNA replication, thereby preventing mutations from becoming permanent in dividing cells. MMR also suppresses homologous recombination and was recently shown to play a role in DNA damage signaling. Defects in MMR are associated with genome-wide instability, predisposition to certain types of cancer including HNPCC, resistance to certain chemotherapeutic agents, and abnormalities in meiosis and sterility in mammalian systems. The Escherichia coli MMR pathway has been extensively studied and is well characterized. In E. coli, the mismatch-activated MutS-MutL-ATP complex licenses MutH to incise the nearest unmethylated GATC sequence. UvrD and an exonuclease generate a gap. This gap is filled by pol III and DNA ligase. The GATC sites are then methylated by Dam. Several human MMR proteins have been identified based on their homology to E. coli MMR proteins. These include human homologs of MutS and MutL. Although E. coli MutS and MutL proteins are homodimers, human MutS and MutL homologs are heterodimers. The role of hemimethylated dGATC sites as a signal for strand discrimination is not conserved from E. coli to human. Human MMR is presumed to be nick-directed in vivo, and is thought to discriminate daughter and template strands using a strand-specific nick.

## Genes
  PLICBS_006078 (28884874): uncharacterized protein [K03657; EC 5.6.2.4]
  PLICBS_001237 (28882759): uncharacterized protein [K10858]
  PLICBS_000837 (28883166): DNA mismatch repair protein [K08734]
  PLICBS_008817 (28889757): DNA mismatch repair protein msh6 [K08737]
  PLICBS_005606 (28884340): MutS-like protein [K08735]
  PLICBS_002683 (28887435): mismatch repair protein msh3 [K08736]
  PLICBS_008119 (28889441): DNA mismatch repair protein [K08739]
  PLICBS_008405 (28889127): uncharacterized protein [K10754]
  PLICBS_007091 (28885537): subunit of heteropentameric Replication factor C (RF-C) [K10755]
  PLICBS_009373 (28890036): replication factor C subunit 4 [K10755]
  PLICBS_008562 (28888956): uncharacterized protein [K10756]
  PLICBS_008403 (28889129): replication factor C (RF-C) subunit [K10756]
  PLICBS_007259 (28885732): proliferating cell nuclear antigen [K04802]
  PLICBS_005333 (28884056): Rad2 nuclease [K10746; EC 3.1.-.-]
  PLICBS_004969 (28890683): replication factor A protein 1 [K07466]
  PLICBS_000835 (28883169): replication factor A protein 2 [K10739]
  PLICBS_008958 (90643386): uncharacterized protein [K10740]
  PLICBS_009341 (28890004): DNA-directed DNA polymerase delta [K02327; EC 2.7.7.7]
  PLICBS_009330 (28889992): uncharacterized protein [K02328]
  PLICBS_004673 (28891007): uncharacterized protein [K03504]
  PLICBS_008570 (28888948): uncharacterized protein [K03505]
  PLICBS_000701 (28883317): uncharacterized protein [K10747; EC 6.5.1.1, 6.5.1.6, 6.5.1.7]
